Pathway: Nicotinate and nicotinamide metabolism - Paraburkholderia ginsengisoli
KEGG pathway pgis00760
Organism: Paraburkholderia ginsengisoli (Prokaryotes > Bacteria > Betaproteobacteria > Paraburkholderia)
The steps and any description are KEGG's general ones. This genome's genes are matched to them by orthology.
Class: Metabolism > Metabolism of cofactors and vitamins

NAD biosynthesis, aspartate => quinolinate => NAD (module M00115, complete in this genome):
1. L-Aspartate => Iminoaspartate. L-Aspartate + Oxygen <=> Iminoaspartate + Hydrogen peroxide (R00481, EC 1.4.3.16). Catalysed by L-aspartate oxidase: nadB (I6I06_15645). Alternatively: L-Aspartate + NAD+ <=> Iminoaspartate + NADH + H+ (R07410, EC 1.4.1.21). Catalysed by aspartate dehydrogenase: I6I06_27840. Alternatively: L-Aspartate + NADP+ <=> Iminoaspartate + NADPH + H+ (R07407, EC 1.4.1.21). Catalysed by aspartate dehydrogenase: I6I06_27840.
2. Iminoaspartate => Quinolinate. Quinolinate + 2 H2O + Orthophosphate <=> Iminoaspartate + Glycerone phosphate (R04292, EC 2.5.1.72). Catalysed by quinolinate synthase: nadA (I6I06_15635).
3. Quinolinate => Nicotinate D-ribonucleotide. Nicotinate D-ribonucleotide + Diphosphate + CO2 <=> Quinolinate + 5-Phospho-alpha-D-ribose 1-diphosphate (R03348, EC 2.4.2.19). Catalysed by nicotinate-nucleotide pyrophosphorylase (carboxylating): I6I06_15640.
4. Nicotinate D-ribonucleotide <=> Deamino-NAD+. ATP + Nicotinate D-ribonucleotide <=> Diphosphate + Deamino-NAD+ (R03005, EC 2.7.7.18). Catalysed by nicotinate-nucleotide adenylyltransferase: I6I06_07005.
5. Deamino-NAD+ => NAD+. ATP + Deamino-NAD+ + Ammonia <=> AMP + Diphosphate + NAD+ (R00189, EC 6.3.1.5). Catalysed by NAD+ synthase: nadE (I6I06_20690). Alternatively: ATP + Deamino-NAD+ + L-Glutamine + H2O <=> AMP + Diphosphate + NAD+ + L-Glutamate (R00257, EC 6.3.5.1). Catalysed by NAD+ synthase (glutamine-hydrolysing): I6I06_07610.

Further reactions:
  Maleic acid <=> Fumarate (R01087, EC 5.2.1.1). Catalysed by maleate isomerase: I6I06_25445.
  Succinate semialdehyde => Succinate. Succinate semialdehyde + NAD+ + H2O <=> Succinate + NADH + H+ (R00713, EC 1.2.1.16). Catalysed by succinate-semialdehyde dehydrogenase / glutarate-semialdehyde dehydrogenase: I6I06_03670, gabD (I6I06_25400).
  Succinate semialdehyde => Succinate. Succinate semialdehyde + NADP+ + H2O <=> Succinate + NADPH + H+ (R00714, EC 1.2.1.16, 1.2.1.79). Catalysed by succinate-semialdehyde dehydrogenase / glutarate-semialdehyde dehydrogenase: I6I06_03670, gabD.
  Nicotinate D-ribonucleotide <=> Nicotinate. Nicotinate D-ribonucleotide + Diphosphate + ADP + Orthophosphate <=> Nicotinate + 5-Phospho-alpha-D-ribose 1-diphosphate + ATP + H2O + H+ (R01724, EC 6.3.4.21). Catalysed by nicotinate phosphoribosyltransferase: pncB (I6I06_00110).
  Nicotinate D-ribonucleotide => Nicotinate D-ribonucleoside. Nicotinate D-ribonucleotide + H2O <=> Nicotinate D-ribonucleoside + Orthophosphate (R03346, EC 3.1.3.5). Catalysed by 5'-nucleotidase: I6I06_09535; 5'/3'-nucleotidase: surE (I6I06_04740), surE (I6I06_23300).
  Nicotinamide D-ribonucleotide <=> NAD+. ATP + Nicotinamide D-ribonucleotide <=> Diphosphate + NAD+ (R00137, EC 2.7.7.18). Catalysed by nicotinate-nucleotide adenylyltransferase: I6I06_07005.
  NAD+ => NADP+. ATP + NAD+ <=> ADP + NADP+ (R00104, EC 2.7.1.23). Catalysed by NAD+ kinase: I6I06_09080.
  NAD+ <=> NADP+. NADPH + NAD+ + H+ <=> NADP+ + NADH + H+ (R13176, EC 7.1.1.1). Catalysed by proton-translocating NAD(P)+ transhydrogenase subunit alpha: I6I06_09295, I6I06_09300; proton-translocating NAD(P)+ transhydrogenase subunit beta: I6I06_09290, I6I06_19185.
  Nicotinamide D-ribonucleotide <=> Nicotinamide. Nicotinamide D-ribonucleotide + Diphosphate <=> Nicotinamide + 5-Phospho-alpha-D-ribose 1-diphosphate (R01271, EC 2.4.2.12). Catalysed by nicotinamide phosphoribosyltransferase: I6I06_23735.
  Nicotinamide D-ribonucleotide => Nicotinate D-ribonucleotide. Nicotinamide D-ribonucleotide + H2O <=> Nicotinate D-ribonucleotide + Ammonia (R02322, EC 3.5.1.42). Catalysed by nicotinamide-nucleotide amidase: I6I06_14425.
  Nicotinamide D-ribonucleotide => Nicotinamide-beta-riboside. Nicotinamide D-ribonucleotide + H2O <=> Nicotinamide-beta-riboside + Orthophosphate (R02323, EC 3.1.3.5). Catalysed by 5'-nucleotidase: I6I06_09535; 5'/3'-nucleotidase: surE.

Modules complete in this genome:
  NAD biosynthesis, aspartate => quinolinate => NAD (M00115)
